4-hydroxytamoxifen, dexamethasone, and retinoic acids regulation of p27 expression
Rattus norvegicus pathway, WikiPathways WP3879
This pathway was inferred from Homo sapiens pathway WP3879.gpml (WP3879_r142460) with a 92.0% conversion rate.
Classified as: cancer; cancer pathway; breast cancer; breast cancer pathway

This pathway is modeled after Figure 7 in the article ''Upstream molecular signaling pathways of p27(Kip1) expression: effects of 4-hydroxytamoxifen, dexamethasone, and retinoic acids'' (See Bibliography). Several anticancer agents up-regulate expression of p27, a cyclin-dpendent kinase inhibitor that blocks the transition from G1 to S phase. The pathways used by the anticancer agents (retinoic acids, 4-hydroxytamoxifen, dexamethasone) are shown above from human breast cancer cells.

Steps of the pathway:
- Eif4ebp1 {P} -> Mapk1:ERK1 complex
- Mapk1:ERK1 complex -> MNK1:Mknk2 complex
- MNK1:Mknk2 complex -> Eif4e
- Eif4e -> [Cap-independent translation initiation of p27 mRNA through its 5'UTR]
- [Cap-independent translation initiation of p27 mRNA through its 5'UTR] -| Cancer
- 4-Hydroxytamoxifen -> RTK (dashed line)
- 4-Hydroxytamoxifen -> Raf1
- 4-Hydroxytamoxifen -> Map3k11
- 4-Hydroxytamoxifen -> Mtor {P} (dashed line)
- RTK -> (Pik3ca, Pik3cb, Pik3cd, Pik3r1, Pik3r2, Pik3r3)
- (Pik3ca, Pik3cb, Pik3cd, Pik3r1, Pik3r2, Pik3r3) -> Akt1 {P}:Pbk complex
- Raf1 -> Map2k2:Map2k1 complex
- Map2k2:Map2k1 complex -> Mapk1:ERK1 complex
- Map3k11 -> Map2k3
- Mtor {P} -> Eif4ebp1 {P}
- Eif4ebp1 {P} -> [Cap-independent translation initiation of p27 mRNA through its 5'UTR]
- Dexamethasone -> Mtor {P} (dashed line)
- Dexamethasone -> AMP/ATP ratio (dashed line)
- Dexamethasone -> Raf1
- Dexamethasone -> Map3k11
- Dexamethasone -> Prkaa1 {P} (dashed line)
- AMP/ATP ratio -> Prkaa1 {P}
- Prkaa1 {P} -> Tsc1:Tsc2 complex
- Tsc1:Tsc2 complex <-> Akt1 {P}:Pbk complex
- Tsc1:Tsc2 complex -> Mtor {P}
- LY 294, 002 -> (Pik3ca, Pik3cb, Pik3cd, Pik3r1, Pik3r2, Pik3r3)
- Rotenone -> AMP/ATP ratio
- Retinoic acids? -> Hypomethylation of 5' mRNA cap
- Hypomethylation of 5' mRNA cap -> [Cap-independent translation initiation of p27 mRNA through its 5'UTR]
- NSC119889 -> Hypomethylation of 5' mRNA cap
- Map2k6:Map2k3 complex -> Map3k5
- Map3k5 -> MNK1:Mknk2 complex
- AICA riboside compound C -> Prkaa1 {P}
- Triciribine -> Akt1 {P}:Pbk complex
- PD98059 -> Map2k2:Map2k1 complex
- SB202190 -> Map3k5
- ERK inhibitor I -> Mapk1:ERK1 complex

Gene products (24): Eif4e, Prkaa1, Map2k6, Raf1, Map3k11, Map2k2, Akt1, Map3k5, Map2k1, Pbk, Mknk2, Mapk1, Tsc1, ERK1, Map2k3, Mtor, Eif4ebp1, Tsc2, Pik3ca, Pik3cb, Pik3cd, Pik3r1, Pik3r2, Pik3r3

Small molecules: Triciribine, LY 294, 002, SB202190, Rotenone, PD98059, AICA riboside compound C, ERK inhibitor I, Retinoic acids?, NSC119889, 4-Hydroxytamoxifen, Dexamethasone

Linked pathways: Cap-independent translation initiation of p27 mRNA through its 5'UTR
Diagram labels: Pathway 1; Pathway 3; Pathway 2; Pathway 4
Notes on components:
- [Cap-independent translation initiation of p27 mRNA through its 5'UTR]: Identifier not found
References:
- Eto I (2010) Upstream molecular signaling pathways of p27(Kip1) expression: effects of 4-hydroxytamoxifen, dexamethasone, and retinoic acids. Cancer Cell Int. PMID 20170512